A KEGG organism pathway
Organism: Chryseobacterium oryzae (Prokaryotes > Bacteria > Bacteroidota > Chryseobacterium)
The steps and any description are KEGG's general ones. This genome's genes are matched to them by orthology.

[Reaction sequence 1 (genes listed for only part of it)]
Step 1: Geranylgeranyl diphosphate => Prephytoene diphosphate. 2 Geranylgeranyl diphosphate <=> Diphosphate + Prephytoene diphosphate (R02065, EC 2.5.1.32). Catalysed by 15-cis-phytoene synthase: MTP08_05915.
Step 2: Prephytoene diphosphate => 15-cis-Phytoene. Prephytoene diphosphate <=> Diphosphate + 15-cis-Phytoene (R04218, EC 2.5.1.32). Catalysed by 15-cis-phytoene synthase: MTP08_05915.
Step 3: 15-cis-Phytoene => 15,9'-dicis-Phytofluene. Reaction R09653. No gene is listed for this step.
Step 4: 15,9'-dicis-Phytofluene => 9,15,9'-tricis-zeta-Carotene. Reaction R09654. No gene is listed for this step.
Step 5: 9,15,9'-tricis-zeta-Carotene => 9,9'-dicis-zeta-Carotene. Reaction R09655. No gene is listed for this step.
Step 6: 9,9'-dicis-zeta-Carotene => 7,9,9'-tricis-Neurosporene. Reaction R09656. No gene is listed for this step.
Step 7: 7,9,9'-tricis-Neurosporene => 7,9,7',9'-tetracis-Lycopene. Reaction R09658. No gene is listed for this step.
Step 8: 7,9,7',9'-tetracis-Lycopene => Lycopene. Reaction R07512. No gene is listed for this step.
Step 9: From the product of step 2: 15-cis-Phytoene => all-trans-Phytofluene. 15-cis-Phytoene + Acceptor <=> all-trans-Phytofluene + Reduced acceptor (R09692, EC 1.3.99.28, 1.3.99.29, 1.3.99.31). Catalysed by phytoene desaturase: crtI (MTP08_05920).
Step 10: all-trans-Phytofluene => all-trans-zeta-Carotene. all-trans-Phytofluene + Acceptor <=> all-trans-zeta-Carotene + Reduced acceptor (R04787, EC 1.3.99.28, 1.3.99.29, 1.3.99.31). Catalysed by phytoene desaturase: crtI.
Step 11: all-trans-zeta-Carotene => all-trans-Neurosporene. all-trans-zeta-Carotene + Reduced acceptor + Oxygen <=> all-trans-Neurosporene + 2 H2O + Acceptor (R04798, EC 1.3.99.26, 1.3.99.28, 1.3.99.31). Catalysed by phytoene desaturase: crtI.
Step 12: all-trans-Neurosporene => Lycopene. all-trans-Neurosporene + Reduced acceptor + Oxygen <=> Lycopene + Acceptor + 2 H2O (R04800, EC 1.3.99.26, 1.3.99.31). Catalysed by phytoene desaturase: crtI.

[Reaction sequence 2 (genes listed for only part of it)]
Step 1: Lycopene => gamma-Carotene. Reaction R05341. No gene is listed for this step.
Step 2: gamma-Carotene => beta-Carotene. Reaction R03824. No gene is listed for this step.
Step 3: beta-Carotene => beta-Cryptoxanthin. beta-Carotene + 2 Reduced ferredoxin + H+ + Oxygen <=> beta-Cryptoxanthin + 2 Oxidized ferredoxin + H2O (R07558, EC 1.14.15.24). Catalysed by beta-carotene 3-hydroxylase: MTP08_05905.
Step 4: beta-Cryptoxanthin => Zeaxanthin. beta-Cryptoxanthin + 2 Reduced ferredoxin + H+ + Oxygen <=> Zeaxanthin + 2 Oxidized ferredoxin + H2O (R07559, EC 1.14.15.24). Catalysed by beta-carotene 3-hydroxylase: MTP08_05905.

[Further reactions]
* alpha-Carotene => Zeinoxanthin. alpha-Carotene + 2 Reduced ferredoxin + H+ + Oxygen <=> Zeinoxanthin + 2 Oxidized ferredoxin + H2O (R07530, EC 1.14.15.24). Catalysed by beta-carotene 3-hydroxylase: MTP08_05905.
* Canthaxanthin => Phoenicoxanthin. Canthaxanthin + 2 Reduced ferredoxin + H+ + Oxygen <=> Phoenicoxanthin + 2 Oxidized ferredoxin + H2O (R07568, EC 1.14.15.24). Catalysed by beta-carotene 3-hydroxylase: MTP08_05905.
* Phoenicoxanthin => Astaxanthin. Phoenicoxanthin + 2 Reduced ferredoxin + H+ + Oxygen <=> Astaxanthin + 2 Oxidized ferredoxin + H2O (R07572, EC 1.14.15.24). Catalysed by beta-carotene 3-hydroxylase: MTP08_05905.
* Prephytoene diphosphate => 15-cis-Phytoene. Prephytoene diphosphate <=> all-trans-Phytoene + Diphosphate (R07270, EC 2.5.1.32). Catalysed by 15-cis-phytoene synthase: MTP08_05915.
* alpha-Cryptoxanthin => Lutein. alpha-Cryptoxanthin + 2 Reduced ferredoxin + H+ + Oxygen <=> Lutein + 2 Oxidized ferredoxin + H2O (R07851, EC 1.14.15.24). Catalysed by beta-carotene 3-hydroxylase: MTP08_05905.
* Echinenone => 3'-Hydroxyechinenone. Echinenone + 2 Reduced ferredoxin + H+ + Oxygen <=> 3'-Hydroxyechinenone + 2 Oxidized ferredoxin + H2O (R07561, EC 1.14.15.24). Catalysed by beta-carotene 3-hydroxylase: MTP08_05905.
* 3'-Hydroxyechinenone => Adonixanthin. 3'-Hydroxyechinenone + 2 Reduced ferredoxin + H+ + Oxygen <=> Adonixanthin + 2 Oxidized ferredoxin + H2O (R07569, EC 1.14.15.24). Catalysed by beta-carotene 3-hydroxylase: MTP08_05905.
* Echinenone => 3-Hydroxyechinenone. Echinenone + 2 Reduced ferredoxin + H+ + Oxygen <=> 3-Hydroxyechinenone + 2 Oxidized ferredoxin + H2O (R07562, EC 1.14.15.24). Catalysed by beta-carotene 3-hydroxylase: MTP08_05905.
* 3-Hydroxyechinenone => Adonixanthin. 3-Hydroxyechinenone + 2 Reduced ferredoxin + H+ + Oxygen <=> Adonixanthin + 2 Oxidized ferredoxin + H2O (R07570, EC 1.14.15.24). Catalysed by beta-carotene 3-hydroxylase: MTP08_05905.

This pathway is Carotenoid biosynthesis - Chryseobacterium oryzae.
KEGG pathway corz00906
Class: Metabolism > Metabolism of terpenoids and polyketides

[Modules complete in this genome]
* Lycopene biosynthesis, geranylgeranyl-PP => lycopene (M00097)
